A KEGG organism pathway
Organism: Amphiprion ocellaris (clown anemonefish) (Eukaryotes > Animals > Fishes > other Teleostei)
The steps and any description are KEGG's general ones. This genome's genes are matched to them by orthology.

[Genes]
* pikfyve (111587006): 1-phosphatidylinositol 3-phosphate 5-kinase isoform X1 [K00921; EC 2.7.1.150]
* lipf (111568526): gastric triacylglycerol lipase isoform X1 [K01052; EC 3.1.1.13]
* ppt1 (111571056): palmitoyl-protein thioesterase 1 [K01074; EC 3.1.2.22]
* 111579082: lysosomal thioesterase PPT2-A-like isoform X1 [K01074; EC 3.1.2.22]
* 111579083: lysosomal thioesterase PPT2-like [K01074; EC 3.1.2.22]
* ppt2b (111583595): lysosomal thioesterase PPT2 [K01074; EC 3.1.2.22]
* nagpa (111582435): N-acetylglucosamine-1-phosphodiester alpha-N-acetylglucosaminidase isoform X1 [K01125; EC 3.1.4.45]
* galns (111588401): N-acetylgalactosamine-6-sulfatase isoform X2 [K01132; EC 3.1.6.4]
* arsa (111583915): arylsulfatase A [K01134; EC 3.1.6.8]
* arsb (111570347): arylsulfatase B [K01135; EC 3.1.6.12]
* ids (111582599): iduronate 2-sulfatase isoform X1 [K01136; EC 3.1.6.13]
* gnsb (111579019): glucosamine (N-acetyl)-6-sulfatase (Sanfilippo disease IIID), b [K01137; EC 3.1.6.14]
* gnsa (129347890): N-acetylglucosamine-6-sulfatase [K01137; EC 3.1.6.14]
* dnase2 (111577917): deoxyribonuclease-2-alpha isoform X1 [K01158; EC 3.1.22.1]
* 111586964: deoxyribonuclease-2-alpha-like isoform X1 [K01158; EC 3.1.22.1]
* neu1 (111574985): sialidase-1 [K01186; EC 3.2.1.18]
* gla (111577510): alpha-galactosidase A [K01189; EC 3.2.1.22]
* manba (111578755): beta-mannosidase [K01192; EC 3.2.1.25]
* gusb (111572718): beta-glucuronidase [K01195; EC 3.2.1.31]
* hyal2b (111563235): hyaluronidase-2-like [K01197; EC 3.2.1.35]
* hyal1 (111579912): hyaluronidase-1-like [K01197; EC 3.2.1.35]
* hyal2a (111579915): hyaluronidase-2-like [K01197; EC 3.2.1.35]
* si:dkey-72l14.3 (111580846): hyaluronidase-2-like [K01197; EC 3.2.1.35]
* 111581541: hyaluronidase-1-like [K01197; EC 3.2.1.35]
* hyal4 (111581544): hyaluronidase-4-like [K01197; EC 3.2.1.35]
* hyal6 (111581546): hyaluronidase-like [K01197; EC 3.2.1.35]
* 111581547: hyaluronidase-5-like [K01197; EC 3.2.1.35]
* gba1 (118471617): lysosomal acid glucosylceramidase [K01201; EC 3.2.1.45]
* galcb (111574154): galactocerebrosidase isoform X1 [K01202; EC 3.2.1.46]
* naga (111578929): alpha-N-acetylgalactosaminidase [K01204; EC 3.2.1.49]
* naglu (111588298): alpha-N-acetylglucosaminidase [K01205; EC 3.2.1.50]
* 111572212: tissue alpha-L-fucosidase [K01206; EC 3.2.1.51]
* fuca2 (111578617): plasma alpha-L-fucosidase isoform X1 [K01206; EC 3.2.1.51]
* idua (111569438): alpha-L-iduronidase [K01217; EC 3.2.1.76]
* ctsc (111572660): dipeptidyl peptidase 1 [K01275; EC 3.4.14.1]
* tpp1 (111588532): tripeptidyl-peptidase 1 [K01279; EC 3.4.14.9]
* 111569939: cathepsin B-like [K01363; EC 3.4.22.1]
* ctsba (111589113): cathepsin B [K01363; EC 3.4.22.1]
* cts12 (111569582): procathepsin L isoform X2 [K01365; EC 3.4.22.15]
* ctsla (111570713): cathepsin La [K01365; EC 3.4.22.15]
* ctsl.1 (111573324): cathepsin L.1 [K01365; EC 3.4.22.15]
* ctsh (111580156): pro-cathepsin H-like [K01366; EC 3.4.22.16]
* 111587586: pro-cathepsin H-like [K01366; EC 3.4.22.16]
* ctss2.1 (111571630): cathepsin S-like [K01368; EC 3.4.22.27]
* lgmn (111579380): legumain [K01369; EC 3.4.22.34]
* ctss1 (111569218): cathepsin S, ortholog 1 isoform X1 [K01371; EC 3.4.22.38]
* ctsk (111571631): cathepsin K [K01371; EC 3.4.22.38]
* ctsf (111567600): cathepsin F [K01373; EC 3.4.22.41]
* ctso (111588378): cathepsin O [K01374; EC 3.4.22.42]
* ctsd (111570706): cathepsin D [K01379; EC 3.4.23.5]
* nots (111569281): cathepsin E-like [K01382; EC 3.4.23.34]
* aga (111581517): N(4)-(beta-N-acetylglucosaminyl)-L-asparaginase [K01444; EC 3.5.1.26]
* sgsh (111571894): N-sulphoglucosamine sulphohydrolase [K01565; EC 3.10.1.1]
* atp6v1h (111579542): V-type H+-transporting ATPase subunit H [K02144]
* atp6v1ab (111583144): V-type proton ATPase catalytic subunit A [K02145; EC 7.1.2.2]
* 111587180: V-type proton ATPase catalytic subunit A-like [K02145; EC 7.1.2.2]
* atp6v1b2b (111570641): V-type H+-transporting ATPase subunit B [K02147]
* atp6v1b2a (111586455): V-type H+-transporting ATPase subunit B [K02147]
* atp6v1c1b (111563759): V-type H+-transporting ATPase subunit C [K02148]
* atp6v1c1a (111569401): V-type H+-transporting ATPase subunit C [K02148]
* atp6v1c2 (111571118): V-type H+-transporting ATPase subunit C [K02148]
* atp6v1d (111564604): V-type H+-transporting ATPase subunit D [K02149]
* atp6v1e1a (111567814): V-type H+-transporting ATPase subunit E [K02150]
* atp6v1e1b (111581867): V-type H+-transporting ATPase subunit E [K02150]
* atp6v1f (111570867): V-type H+-transporting ATPase subunit F [K02151]
* atp6v1g1 (111586762): V-type H+-transporting ATPase subunit G [K02152]
* atp6v0e2 (111567270): V-type H+-transporting ATPase subunit e [K02153]
* atp6v0e1 (111588063): V-type H+-transporting ATPase subunit e [K02153]
* 111565179: V-type H+-transporting ATPase subunit a [K02154]
* atp6v0a2a (111570725): V-type H+-transporting ATPase subunit a [K02154]
* tcirg1b (111572152): V-type H+-transporting ATPase subunit a [K02154]
* atp6v0a2b (111575830): V-type H+-transporting ATPase subunit a [K02154]
* 111576404: V-type H+-transporting ATPase subunit a [K02154]
* atp6v0ca (111565352): V-type H+-transporting ATPase 16kDa proteolipid subunit [K02155]
* atp6v0cb (111588177): V-type H+-transporting ATPase 16kDa proteolipid subunit [K02155]
* atp6v0b (111586783): V-type H+-transporting ATPase 21kDa proteolipid subunit [K03661]
* atp6ap1b (111562418): V-type H+-transporting ATPase S1 subunit [K03662]
* atp6ap1a (111571584): V-type H+-transporting ATPase S1 subunit [K03662]
* lamtor3 (111567352): ragulator complex protein LAMTOR3 [K04370]
* clta (111575010): clathrin light chain A isoform X1 [K04644]
* cltb (111586150): clathrin light chain B isoform X1 [K04645]
* cltca (111566704): clathrin heavy chain 1 isoform X1 [K04646]
* 111568819: clathrin heavy chain 1-like isoform X1 [K04646]
* cltcl1 (111577257): clathrin heavy chain 1-like isoform X1 [K04646]
* mcoln1a (111564224): mucolipin 1 [K04992]
* mcoln1b (111568497): mucolipin 1 [K04992]
* 111564518: mucolipin 2 [K04993]
* mcoln2 (129347268): mucolipin 2 [K04993]
* clcn7 (111580445): H(+)\/Cl(-) exchange transporter 7 isoform X1 [K05016]
* tlr3 (111582915): toll-like receptor 3 isoform X1 [K05401]
* tlr9 (111574392): toll-like receptor 9 [K05404]
* tlr7 (111583414): toll-like receptor 7 [K05404]
* abca2 (111580311): ATP-binding cassette, subfamily A (ABC1), member 2 [K05642]
* abca5 (111579507): ATP-binding cassette, subfamily A (ABC1), member 5 [K05648]
* abcb9 (111580435): ATP-binding cassette, subfamily B (MDR/TAP), member 9 [K05656]
* pla2g15 (111582927): group XV phospholipase A2 [K06129; EC 3.1.1.5]
* 111574802: CD63 antigen-like [K06497]
* cd63 (111581965): CD63 antigen [K06497]
* cd68 (111575150): macrosialin-like [K06501]
* lamp1b (111565697): lysosome-associated membrane glycoprotein 1b [K06528]
* lamp2 (111570096): lysosome-associated membrane glycoprotein 2 isoform X1 [K06528]
* lamp1a (111580290): lysosome-associated membrane glycoprotein 1a [K06528]
* cd164 (111582078): sialomucin core protein 24 isoform X1 [K06546]
* lamp3 (111588457): lysosome-associated membrane glycoprotein 3 [K06562]
* igf2r (111565456): cation-independent mannose-6-phosphate receptor [K06564]
* mtor (111567358): serine/threonine-protein kinase mTOR [K07203; EC 2.7.11.1]
* rptor (111567444): regulatory-associated protein of mTOR isoform X2 [K07204]
* 111566639: ras-related protein rab7-like [K07897; EC 3.6.5.2]
* si:dkey-13a21.4 (111573968): ras-related protein rab7 [K07897; EC 3.6.5.2]
* rab7a (111588772): ras-related protein Rab-7a [K07897; EC 3.6.5.2]
* arl8bb (111569666): ADP-ribosylation factor-like protein 8B [K07955]
* 111584472: ADP-ribosylation factor-like protein 8A [K07955]
* arl8ba (111584758): ADP-ribosylation factor-like protein 8B-A [K07955]
* slc2a6 (111580448): MFS transporter, SP family, solute carrier family 2 (facilitated glucose transporter), member 6 [K08144]
* gnptab (111582871): N-acetylglucosamine-1-phosphotransferase subunits alpha/beta isoform X2 [K08239; EC 2.7.8.17]
* mlst8 (111588438): target of rapamycin complex subunit lst8 [K08266]
* bloc1s4 (111574267): biogenesis of lysosome-related organelles complex 1 subunit 4 isoform X1 [K08366]
* stx17 (111577850): syntaxin-17 [K08491]
* snap29 (111577277): synaptosomal-associated protein 29 [K08509]
* si:ch73-234b20.5 (111565807): vesicle-associated membrane protein 8 [K08512]
* vamp8 (111570810): vesicle-associated membrane protein 8 isoform X1 [K08512]
* 118470511: vesicle-associated membrane protein 8 [K08512]
* vamp7 (111569852): vesicle-associated membrane protein 7 [K08515]
* 111570589: cathepsin Z [K08568; EC 3.4.18.1]
* ctsz (111579743): cathepsin Z [K08568; EC 3.4.18.1]
* tfe3b (111573973): transcription factor E3b [K09105]
* tfe3a (111585597): transcription factor E3a isoform X1 [K09105]
* mitfa (111566142): melanocyte inducing transcription factor a isoform X3 [K09455]
* 111572087: microphthalmia-associated transcription factor isoform X1 [K09455]
* gnptg (111584913): N-acetylglucosamine-1-phosphate transferase, gamma subunit [K10087]
* m6pr (111585493): cation-dependent mannose-6-phosphate receptor [K10089]
* 111583413: toll-like receptor 8 [K10170]
* si:dkey-192p21.6 (111573116): heparan-alpha-glucosaminide N-acetyltransferase isoform X2 [K10532; EC 2.3.1.78]
* hgsnat (111574877): heparan-alpha-glucosaminide N-acetyltransferase isoform X1 [K10532; EC 2.3.1.78]
* telo2 (111582880): telomere length regulation protein TEL2 homolog isoform X1 [K11137]
* ap2a1 (111579406): AP-2 complex subunit alpha-2-like isoform X1 [K11824]
* 111583406: AP-2 complex subunit alpha-2 isoform X1 [K11824]
* ap2b1 (111586269): AP-1 complex subunit beta-1 [K11825]
* ap2m1b (111573556): AP-2 complex subunit mu-B-like [K11826]
* 111576799: AP-2 complex subunit mu-A isoform X1 [K11826]
* ap2s1 (111578694): AP-2 complex subunit sigma [K11827]
* si:ch1073-513e17.1 (111563928): MFS transporter, ACS family, solute carrier family 17 (sodium-dependent inorganic phosphate cotransporter), member 5 [K12301]
* slc17a5 (111571420): MFS transporter, ACS family, solute carrier family 17 (sodium-dependent inorganic phosphate cotransporter), member 5 [K12301]
* entpd4 (111578657): ectonucleoside triphosphate diphosphohydrolase 4 isoform X1 [K12305; EC 3.6.1.6]
* mfsd8 (111566013): MFS transporter, DHA1 family, ceroid-lipofuscinosis neuronal protein 7 [K12307]
* mfsd8l1 (111574901): MFS transporter, DHA1 family, ceroid-lipofuscinosis neuronal protein 7 [K12307]
* mfsd8l2 (111581479): MFS transporter, DHA1 family, ceroid-lipofuscinosis neuronal protein 7 [K12307]
* glb1 (111567151): beta-galactosidase [K12309; EC 3.2.1.23]
* ctbs (111585841): di-N-acetylchitobiase [K12310; EC 3.2.1.-]
* man2b1 (111569836): lysosomal alpha-mannosidase [K12311; EC 3.2.1.24]
* gaa (111577359): lysosomal alpha-glucosidase [K12316; EC 3.2.1.20]
* gaa2 (111588140): lysosomal alpha-glucosidase isoform X1 [K12316; EC 3.2.1.20]
* asah1b (111580238): acid ceramidase [K12348; EC 3.5.1.23]
* smpd1 (111566185): sphingomyelin phosphodiesterase [K12350; EC 3.1.4.12]
* cln6a (111568351): ceroid-lipofuscinosis neuronal protein 6 [K12359]
* cln8 (111569641): protein CLN8 [K12360]
* hexb (111572860): beta-hexosaminidase subunit beta isoform X1 [K12373; EC 3.2.1.52]
* hexa (111575702): beta-hexosaminidase subunit alpha isoform X1 [K12373; EC 3.2.1.52]
* 111570736: saposin [K12382]
* 111570737: saposin [K12382]
* sftpbb (111575875): saposin [K12382]
* psap (111576088): saposin [K12382]
* gm2a (111578716): ganglioside GM2 activator [K12383]
* 111575640: lysosome membrane protein 2 [K12384]
* scarb2a (111580395): lysosome membrane protein 2 [K12384]
* scarb2c (111583031): lysosome membrane protein 2 [K12384]
* npc1 (111573603): Niemann-Pick C1 protein [K12385]
* ctns (111582255): cystinosin [K12386]
* 111569414: lysosomal-associated transmembrane protein [K12387]
* laptm4b (111575915): lysosomal-associated transmembrane protein [K12387]
* laptm4a (129350264): lysosomal-associated transmembrane protein [K12387]
* si:dkey-159a18.1 (111578146): sortilin [K12388]
* sort1b (111581518): sortilin [K12388]
* 111587439: sortilin [K12388]
* cln3 (111568644): battenin [K12389]
* cln5 (111576529): ceroid-lipofuscinosis neuronal protein 5 [K12390]
* ap1g1 (111566210): AP-1 complex subunit gamma-1 isoform X1 [K12391]
* ap1g2 (111584836): AP-1 complex subunit gamma-1-like [K12391]
* ap1b1 (111575835): AP-1 complex subunit beta-1 isoform X1 [K12392]
* ap1m2 (111570162): AP-1 complex subunit mu-2 [K12393]
* ap1m1 (111575486): AP-1 complex subunit mu-1 [K12393]
* ap1m3 (111578987): AP-1 complex subunit mu-1-like [K12393]
* 111567330: AP-1 complex subunit sigma-2-like [K12394]
* ap1s1 (111567627): AP-1 complex subunit sigma-1A isoform X1 [K12394]
* 111577301: AP-1 complex subunit sigma-2-like isoform X1 [K12394]
* 111581783: AP-1 complex subunit sigma-2 isoform X1 [K12394]
* ap1s3a (111577114): AP-1 complex subunit sigma-3 [K12395]
* ap3d1 (111564934): AP-3 complex subunit delta-1 isoform X1 [K12396]
* ap3b2 (111567130): AP-3 complex subunit beta-2 isoform X1 [K12397]
* ap3b1a (111572635): AP-3 complex subunit beta-1 [K12397]
* ap3m2 (111572279): AP-3 complex subunit mu-2 [K12398]
* ap3m1 (111581410): AP-3 complex subunit mu-1 [K12398]
* ap3s1 (111564694): AP-3 complex subunit sigma-1 isoform X1 [K12399]
* ap3s2 (111587397): AP-3 complex subunit sigma-2 [K12399]
* ap4e1 (111577261): AP-4 complex subunit epsilon-1 [K12400]
* ap4b1 (111582016): AP-4 complex subunit beta-1 [K12401]
* ap4m1 (111575139): LOW QUALITY PROTEIN: AP-4 complex subunit mu-1 [K12402]
* ap4s1 (111571301): AP-4 complex subunit sigma-1 isoform X1 [K12403]
* gga3 (111576161): ADP-ribosylation factor-binding protein GGA3 [K12404]
* gga1 (111580814): ADP-ribosylation factor-binding protein GGA1 isoform X1 [K12404]
* 111581293: ADP-ribosylation factor-binding protein GGA1-like [K12404]
* gga3a (111583105): ADP-ribosylation factor-binding protein GGA3-like [K12404]
* 111588122: ADP-ribosylation factor-binding protein GGA3-like [K12404]
* ctsa (111571413): lysosomal protective protein [K13289; EC 3.4.16.5]
* si:ch211-122f10.4 (111587671): lysosomal protective protein-like [K13289; EC 3.4.16.5]
* 111572688: Niemann-Pick C2 protein [K13443]
* sumf1 (111575105): formylglycine-generating enzyme isoform X1 [K13444; EC 1.8.3.7]
* 129348987: formylglycine-generating enzyme-like [K13444; EC 1.8.3.7]
* tpcn2 (111585663): two pore calcium channel protein 2 [K14077]
* slc36a1 (111580060): proton-coupled amino acid transporter 1-like [K14209]
* acp5a (111582737): tartrate-resistant acid phosphatase type 5a isoform X1 [K14379; EC 3.1.3.2]
* acp2 (111566543): lysosomal acid phosphatase [K14410; EC 3.1.3.2]
* slc15a4 (111582332): solute carrier family 15 (peptide/histidine transporter), member 3/4 [K14638]
* slc38a9 (111579153): solute carrier family 38 (sodium-coupled neutral amino acid transporter), member 9 [K14995]
* 111572258: equilibrative nucleoside transporter 2-like [K15014]
* tfeb (111587429): transcription factor EB isoform X1 [K15590]
* akt1s1 (111572742): uncharacterized protein akt1s1 [K16184]
* rraga (111572999): ras-related GTP-binding protein A [K16185]
* rragd (111566501): ras-related GTP-binding protein D isoform X1 [K16186]
* rragcb (111571055): ras-related GTP binding Cb isoform X1 [K16186]
* rragca (111580598): ras-related GTP binding Ca [K16186]
* lamtor5 (111583424): ragulator complex protein LAMTOR5 [K16344]
* bloc1s2 (111581128): biogenesis of lysosome-related organelles complex 1 subunit 2 [K16750]
* tpcn1 (111584846): two pore calcium channel protein 1 [K16896]
* vps26b (111565127): vacuolar protein sorting-associated protein 26B [K18466]
* vps26bl (111570544): vacuolar protein sorting-associated protein 26B-like [K18466]
* vps26a (111576204): vacuolar protein sorting-associated protein 26A [K18466]
* vps29 (111570879): vacuolar protein sorting-associated protein 29 isoform X1 [K18467]
* vps35 (111586436): vacuolar protein sorting-associated protein 35 [K18468]
* ap5b1 (111578209): AP-5 complex subunit beta-1 [K19022]
* ap5s1 (111568374): AP-5 complex subunit sigma-1 [K19024]
* ap5z1 (111585319): AP-5 complex subunit zeta-1 [K19025]
* spg11 (111570939): spatacsin [K19026]
* zfyve26 (111579368): zinc finger FYVE domain-containing protein 26 [K19027]
* si:dkeyp-75b4.8 (111584393): lipopolysaccharide-induced tumor necrosis factor-alpha factor [K19363]
* vps13c (111571014): vacuolar protein sorting-associated protein 13C isoform X1 [K19525]
* vps13a (111575566): vacuolar protein sorting-associated protein 13A isoform X1 [K19525]
* snapin (111580944): SNARE-associated protein Snapin [K20002]
* osbpl2b (111568889): oxysterol-binding protein-related protein 2-like [K20174]
* osbpl1a (111569598): oxysterol-binding protein-related protein 1-like isoform X1 [K20174]
* osbpl2a (111572126): oxysterol-binding protein-related protein 2-like [K20174]
* 111579926: oxysterol-binding protein-related protein 1-like [K20174]
* vps11 (111572712): vacuolar protein sorting-associated protein 11 homolog [K20179]
* vps16 (111584456): vacuolar protein sorting-associated protein 16 homolog [K20180]
* vps18 (111574739): vacuolar protein sorting-associated protein 18 homolog [K20181]
* vps33a (111580374): vacuolar protein sorting-associated protein 33A [K20182]
* vps39 (111573542): vam6/Vps39-like protein isoform X3 [K20183]
* vps41 (111570032): vacuolar protein sorting-associated protein 41 homolog isoform X2 [K20184]
* bloc1s1 (111576061): biogenesis of lysosome-related organelles complex 1 subunit 1 [K20185]
* bloc1s3 (111566296): biogenesis of lysosome-related organelles complex 1 subunit 3 [K20186]
* bloc1s5 (111589150): biogenesis of lysosome-related organelles complex 1 subunit 5 [K20187]
* bloc1s6 (111565742): biogenesis of lysosome-related organelles complex 1 subunit 6 isoform X1 [K20188]
* dtnbp1b (111567565): dysbindin isoform X1 [K20189]
* 111569468: dysbindin-A-like [K20189]
* si:ch211-253b8.5 (111570503): dysbindin-A-like [K20189]
* 111588738: dysbindin-like isoform X1 [K20189]
* 129350554: dysbindin [K20189]
* lamtor1 (111570862): ragulator complex protein LAMTOR1 [K20397]
* lamtor2 (111578033): ragulator complex protein LAMTOR2 [K20398]
* lamtor4 (111570868): ragulator complex protein LAMTOR4 [K20399]
* si:dkeyp-97e7.9 (111573970): DEP domain-containing mTOR-interacting protein [K20402]
* deptor (111574009): DEP domain-containing mTOR-interacting protein isoform X1 [K20402]
* tti1 (111571777): TELO2-interacting protein 1 homolog [K20403]
* osbp (111580237): oxysterol-binding protein 1 [K20456]
* 111584839: oxysterol-binding protein 1-like isoform X1 [K20456]
* 111562455: oxysterol-binding protein-related protein 7-like isoform X1 [K20463]
* 111570266: oxysterol-binding protein-related protein 3-like [K20463]
* osbpl6 (111577832): oxysterol-binding protein-related protein 6 [K20463]
* osbpl6 (111582317): oxysterol-binding protein-related protein 6-like [K20463]
* osbpl7 (111588316): oxysterol-binding protein-related protein 7 [K20463]
* osbpl3b (111588826): oxysterol-binding protein-related protein 3 isoform X1 [K20463]
* osbpl5 (111570648): oxysterol-binding protein-related protein 5-like isoform X1 [K20464]
* kxd1 (111588146): kxDL motif-containing protein 1-like [K20818]
* borcs5 (111576341): BLOC-1-related complex subunit 5 [K20819]
* borcs6 (111580850): BLOC-1-related complex subunit 6 [K20820]
* borcs7 (111563660): BLOC-1-related complex subunit 7 [K20821]
* borcs8 (111570704): BLOC-1-related complex subunit 8 isoform X1 [K20822]
* fig4a (111574215): phosphatidylinositol 3,5-bisphosphate 5-phosphatase [K22913; EC 3.1.3.-]
* plekhm1 (111587458): pleckstrin homology domain-containing family M member 1 isoform X1 [K23282]
* ostm1 (111580083): osteopetrosis-associated transmembrane protein 1 [K23863]
* dmxl1 (111564720): dmX-like protein 1 isoform X1 [K24155]
* dmxl2 (111565735): dmX-like protein 2 isoform X1 [K24155]
* rogdi (111577761): protein rogdi [K24628]
* wdr7 (111579785): WD repeat-containing protein 7 isoform X1 [K24738]
* tmem175 (129349107): TMEM175 potassium channel family protein [K24915]
* ncoa7b (111569943): nuclear receptor coactivator 7-like isoform X1 [K25442]
* si:ch211-15d5.11 (111582955): nuclear receptor coactivator 7-like isoform X1 [K25442]
* lyset (111574123): transmembrane protein 251 [K26747]
* gpr155a (111574579): lysosomal cholesterol signaling protein [K28455]
* 111578997: lysosomal cholesterol signaling protein [K28455]

Name of this pathway: Lysosome - Amphiprion ocellaris (clown anemonefish)
KEGG pathway aoce04142
Class: Cellular Processes > Transport and catabolism
